Pentose and glucuronate interconversions in Agrobacterium albertimagni AOL15
Subsystem of EMBL GEMs Agrobacterium albertimagni AOL15, a genome-scale metabolic model of Agrobacterium albertimagni AOL15. It holds 3 reactions and 4 genes.
The model file names no subsystems; reactions are grouped by the subsystem or pathway that their identifiers have in BiGG, VMH, KEGG or MetaCyc, so a group may be only a fragment of its pathway.

reaction | equation | compartment | EC | gene rule | PMID
Rbtt2: Ribitol transport in via proton symporter | H+ [extracellular space] + Ribitol [extracellular space] => H+ [cytosol] + Ribitol [cytosol] | several | - | - | -
RBTDG: Ribitol dehydrogenase | NAD+ + Ribitol <=> H+ + NADH + D-Ribulose | cytosol | 1.1.1.56 | WP_006727413.1 or WP_006728260.1 | -
RBK_Dr: RBK Dr | ATP + D-Ribulose => ADP + H+ + D-Ribulose 5-phosphate | cytosol | 2.7.1.16, 2.7.1.47 | WP_006725315.1 or WP_006728332.1 | -

Genes: WP_006725315.1, WP_006728332.1, WP_006727413.1, WP_006728260.1